Pathway: Mycolic acid biosynthesis - Ornithinimicrobium avium
KEGG pathway orn00074
Organism: Ornithinimicrobium avium (Prokaryotes > Bacteria > Actinomycetota > Ornithinimicrobium)
The steps and any description are KEGG's general ones. This genome's genes are matched to them by orthology.
Only part of this genome's gene assignments is listed here.
Class: Metabolism > Lipid metabolism

[Reactions]
  Acetyl-CoA => Malonyl-CoA. ATP + Acetyl-CoA + HCO3- <=> ADP + Orthophosphate + Malonyl-CoA (R00742, EC 6.4.1.2). Catalysed by acetyl-CoA/propionyl-CoA/long-chain acyl-CoA carboxylase, biotin carboxylase, biotin carboxyl carrier protein: DV701_17900.
  Malonyl-CoA + Acyl-carrier protein => Malonyl-[acyl-carrier protein]. Malonyl-CoA + Acyl-carrier protein <=> CoA + Malonyl-[acyl-carrier protein] (R01626, EC 2.3.1.39). Catalysed by [acyl-carrier-protein] S-malonyltransferase: DV701_01585.
  Long-chain trans-2-enoyl-[acyl-carrier protein] => Long-chain acyl-[acyl-carrier protein]. Long-chain acyl-[acyl-carrier protein] + NAD+ <=> Long-chain trans-2-enoyl-[acyl-carrier protein] + NADH + H+ (R13261, EC 1.3.1.118). Catalysed by meromycolic acid enoyl-[acyl-carrier protein] reductase: DV701_02475.
  Very-long-chain trans-2-enoyl-[acyl-carrier protein] => Very-long-chain acyl-[acyl-carrier protein]. Very-long-chain acyl-[acyl-carrier protein] + NAD+ <=> Very-long-chain trans-2-enoyl-[acyl-carrier protein] + NADH + H+ (R13265, EC 1.3.1.118). Catalysed by meromycolic acid enoyl-[acyl-carrier protein] reductase: DV701_02475.
  Ultra-long-chain mono-unsaturated trans-2-enoyl-[acyl-carrier protein] => Ultra-long-chain mono-unsaturated acyl-[acyl-carrier protein]. Ultra-long-chain mono-unsaturated acyl-[acyl-carrier protein] + NAD+ <=> Ultra-long-chain mono-unsaturated trans-2-enoyl-[acyl-carrier protein] + NADH + H+ (R13269, EC 1.3.1.118). Catalysed by meromycolic acid enoyl-[acyl-carrier protein] reductase: DV701_02475.
  Ultra-long-chain di-unsaturated trans-2-enoyl-[acyl-carrier protein] => Ultra-long-chain di-unsaturated acyl-[acyl-carrier protein]. Ultra-long-chain di-unsaturated acyl-[acyl-carrier protein] + NAD+ <=> Ultra-long-chain di-unsaturated trans-2-enoyl-[acyl-carrier protein] + NADH + H+ (R13273, EC 1.3.1.118). Catalysed by meromycolic acid enoyl-[acyl-carrier protein] reductase: DV701_02475.
  Very-long-chain acyl-CoA => Very-long-chain alpha-carboxyacyl-CoA. ATP + Very-long-chain acyl-CoA + HCO3- <=> ADP + Orthophosphate + Very-long-chain alpha-carboxyacyl-CoA (R13256, EC 6.4.1.-). Catalysed by acetyl-CoA/propionyl-CoA/long-chain acyl-CoA carboxylase, biotin carboxylase, biotin carboxyl carrier protein: DV701_17900; propionyl-CoA/long-chain acyl-CoA carboxylase carboxyl transferase subunit: DV701_06720.
  Apo-[acyl-carrier protein] => Acyl-carrier protein. CoA + Apo-[acyl-carrier protein] <=> Adenosine 3',5'-bisphosphate + Acyl-carrier protein (R01625, EC 2.7.8.7). Catalysed by holo-[acyl-carrier protein] synthase: DV701_15560.
